L-tyrosine biosynthesis in Bacillus salacetis

Class: Amino-acid biosynthesis. Proteins placed by automatic annotation (unreviewed entries).

Sub-pathway: (4-hydroxyphenyl)pyruvate from prephenate (NAD(+) route)
Step 1 of 1: prephenate dehydrogenase (EC 1.3.1.12). Genes: D3H55_12230 (A0A3A1R0K9)
  prephenate + NAD(+) = 3-(4-hydroxyphenyl)pyruvate + CO2 + NADH [RHEA:13869]
